Ribosome - Campylobacter blaseri
KEGG pathway cbla03010
Organism: Campylobacter blaseri (Prokaryotes > Bacteria > Campylobacterota > Campylobacter)
Projected from a reference pathway through KEGG orthologs, so not all of it need apply to this organism.
Class: Genetic Information Processing > Translation

## Genes
rpsA (CBLAS_0537): 30S ribosomal protein S1 [K02945]
rpsB (CBLAS_0411): 30S ribosomal protein S2 [K02967]
rpsC (CBLAS_1745): 30S ribosomal protein S3 [K02982]
rpsD (CBLAS_1725): 30S ribosomal protein S4 [K02986]
rpsE (CBLAS_1734): 30S ribosomal protein S5 [K02988]
rpsF (CBLAS_0638): 30S ribosomal protein S6 [K02990]
rpsG (CBLAS_0444): 30S ribosomal protein S7 [K02992]
rpsH (CBLAS_1737): 30S ribosomal protein S8 [K02994]
rpsI (CBLAS_1564): 30S ribosomal protein S9 [K02996]
rpsJ (CBLAS_1752): 30S ribosomal protein S10 [K02946]
rpsK (CBLAS_1726): 30S ribosomal protein S11 [K02948]
rpsL (CBLAS_0443): 30S ribosomal protein S12 [K02950]
rpsM (CBLAS_1727): 30S ribosomal protein S13 [K02952]
rpsN (CBLAS_1738): 30S ribosomal protein S14 [K02954]
rpsO (CBLAS_0660): 30S ribosomal protein S15 [K02956]
rpsP (CBLAS_0565): 30S ribosomal protein S16 [K02959]
rpsQ (CBLAS_1742): 30S ribosomal protein S17 [K02961]
rpsR (CBLAS_0636): 30S ribosomal protein S18 [K02963]
rpsS (CBLAS_1747): 30S ribosomal protein S19 [K02965]
rpsT (CBLAS_0078): 30S ribosomal protein S20 [K02968]
rpsU (CBLAS_0120): 30S ribosomal protein S21 [K02970]
rplA (CBLAS_0438): 50S ribosomal protein L1 [K02863]
rplB (CBLAS_1748): 50S ribosomal protein L2 [K02886]
rplC (CBLAS_1751): 50S ribosomal protein L3 [K02906]
rplD (CBLAS_1750): 50S ribosomal protein L4 [K02926]
rplE (CBLAS_1739): 50S ribosomal protein L5 [K02931]
rplF (CBLAS_1736): 50S ribosomal protein L6 [K02933]
rplL (CBLAS_0440): 50S ribosomal protein L7/L12 [K02935]
rplI (CBLAS_0808): 50S ribosomal protein L9 [K02939]
rplJ (CBLAS_0439): 50S ribosomal protein L10 [K02864]
rplK (CBLAS_0437): 50S ribosomal protein L11 [K02867]
rplM (CBLAS_1565): 50S ribosomal protein L13 [K02871]
rplN (CBLAS_1741): 50S ribosomal protein L14 [K02874]
rplO (CBLAS_1733): 50S ribosomal protein L15 [K02876]
rplP (CBLAS_1744): 50S ribosomal protein L16 [K02878]
rplQ (CBLAS_1723): 50S ribosomal protein L17 [K02879]
rplR (CBLAS_1735): 50S ribosomal protein L18 [K02881]
rplS (CBLAS_0569): 50S ribosomal protein L19 [K02884]
rplT (CBLAS_0096): 50S ribosomal protein L20 [K02887]
rplU (CBLAS_1539): 50S ribosomal protein L21 [K02888]
rplV (CBLAS_1746): 50S ribosomal protein L22 [K02890]
rplW (CBLAS_1749): 50S ribosomal protein L23 [K02892]
rplX (CBLAS_1740): 50S ribosomal protein L24 [K02895]
rplY (CBLAS_0222): 50S ribosomal protein L25 [K02897]
rpmA (CBLAS_1538): 50S ribosomal protein L27 [K02899]
rpmB (CBLAS_0623): 50S ribosomal protein L28 [K02902]
rpmC (CBLAS_1743): 50S ribosomal protein L29 [K02904]
rpmE (CBLAS_0172): 50S ribosomal protein L31 [K02909]
rpmF (CBLAS_0236): 50S ribosomal protein L32 [K02911]
rpmG (CBLAS_0434): 50S ribosomal protein L33 [K02913]
rpmH (CBLAS_1158): 50S ribosomal protein L34 [K02914]
rpmI (CBLAS_0095): 50S ribosomal protein L35 [K02916]
rpmJ (CBLAS_1728): 50S ribosomal protein L36 [K02919]
CBLAS_1004: 16S ribosomal RNA [K01977]
CBLAS_1297: 16S ribosomal RNA [K01977]
CBLAS_1001: 23S ribosomal RNA [K01980]
CBLAS_1294: 23S ribosomal RNA [K01980]
CBLAS_1585: 5S ribosomal RNA [K01985]
CBLAS_1000: 5S ribosomal RNA [K01985]
CBLAS_1293: 5S ribosomal RNA [K01985]
